Organism: Saccharibacillus brassicae. Proteins placed by automatic annotation (unreviewed entries).

Sub-pathway: 2-dehydro-3-deoxy-D-gluconate from pectin
Step 1 of 5: pectinesterase (EC 3.1.1.11). Genes: FFV09_00385 (A0A4Y6V0R6)
  [(1->4)-alpha-D-galacturonosyl methyl ester](n) + n H2O = [(1->4)-alpha-D-galacturonosyl](n) + n methanol + n H(+) [RHEA:22380]
Step 4 of 5: 5-dehydro-4-deoxy-D-glucuronate isomerase (EC 5.3.1.17). Genes: kduI (FFV09_07170, A0A4Y6USJ5)
  5-dehydro-4-deoxy-D-glucuronate = 3-deoxy-D-glycero-2,5-hexodiulosonate [RHEA:23896]

Pathway: pectin degradation (glycan metabolism) in Saccharibacillus brassicae.
